thymine degradation

Organism: Zea mays CML103
Source: MaizeGDB_E2P2_CML103 E2P2 pathway table (computationally predicted pathway/genome database)

Identifier: PWY-6430
Synonyms: uracil degradation (reductive)
Pathway class: Pyrimidine Nucleobase Degradation
Linked pathways: thymine -> pyrimidine deoxyribonucleosides degradation
Evidence in the reference record: computational

Summary (from the reference record of this pathway):
General Background Pyrimidines can be catabolized through three different pathways. The best characterized is the reductive pathway (this pathway and uracil degradation II (reductive)) in which pyrimidines are reduced toβ-amino acids, CO2 and ammonia. The pathway is found in mammals, plants, some fungi and microorganisms [PMID 13428755, 13416173, 16656066, 16655478, 10656811]. The oxidative pathway (see uracil degradation I (oxidative)) is only found in a few bacterial species and has not been characterized nearly as well. In it uracil is converted to urea and malonate via barbiturate [PMID 12981104, 14955523]. A third pathway has recently been discovered in E. coli and other bacteria, but has not been characterized yet [PMID 16540542]. About This Pathway Some bacterial species are known to catabolize pyrimidines via a reductive pathway leading to the production of β-amino acids. The reductive pathway has been observed in various microorganisms including Clostridium uracilicum [PMID 13416173, 13416174], Acidovorax facilis [PMID 4986615], Escherichia coli B [PMID 3553866], Pseudomonas aeruginosa [PMID 1903745], Ralstonia pickettii [PMID 7710277], Pseudomonas stutzeri, Pseudomonas putida [PMID 11759049], Burkholderia cepacia, Salmonella enterica enterica serovar Typhimurium [PMID 3926948] and Brevibacillus agri [PMID 12670488]. The reductive pathway of thymine is essentially the same in mammalian tissues [PMID 12981074, 13428755]. The product of the pathway, (R)-3-amino-2-methylpropanoate, is is a non-protein amino acid [PMID 4841987]. The stereoisomer of this compound, (S)-3-amino-2-methylpropanoate, is produced via the degradation of L-valine (see valine degradation I). While the (S) isomer is reabsorbed into the plasma, the (R) isomer is eliminated in urine [PMID 4841987, 6945923]. The pathway proceeds in three sequential enzymatic steps. The first enzyme is (NADP)-dependent dihydropyrimidine dehydrogenase (EC 1.3.1.2), which catalyzes the reversible reduction of both uracil and thymine to 5,6-dihydrouracil and 5,6-dihydrothymine, respectively. The second enzyme, dihydropyrimidinase (EC 3.5.2.2) performs reversible hydrolytic ring-opening of 5,6-dihydrouracil and 5,6-dihydrothymine to 3-ureidopropionate and 3-ureido-isobutyrate, respectively. Finally, 3-amino-isobutyrate synthase / β-alanine synthase (EC 3.5.1.6) catalyzes the irreversible hydrolysis of 3-ureidopropionate and 3-ureido-isobutyrate to β-alanine and 3-amino-isobutyrate, respectively, in a reaction that produces ammonium and carbon dioxide.

Reaction steps:
1. thymine + NADPH + H+ => 5,6-dihydrothymine + NADP+ (EC 1.3.1.2; RXN-11209)
   no enzyme is linked to this step in the database
2. 5,6-dihydrothymine + H2O => 3-(carbamoylamino)-2-methylpropanoate + H+ (EC 3.5.2.2; RXN-11211)
   enzyme: dihydropyrimidinase, encoded by Zm00021ab151720, Zm00021ab257370, Zm00021ab439240
3. 3-(carbamoylamino)-2-methylpropanoate + H2O + 2 H+ => (R)-3-amino-2-methylpropanoate + ammonium + CO2 (EC 3.5.1.6; RXN-11210)
   enzyme: beta-ureidopropionase, encoded by Zm00021ab327230

Genes (4): Zm00021ab151720, Zm00021ab257370, Zm00021ab439240, Zm00021ab327230
